UDP-N-acetyl-alpha-D-glucosamine biosynthesis in Primorskyibacter flagellatus

Class: Nucleotide-sugar biosynthesis. Proteins placed by automatic annotation (unreviewed entries).

Sub-pathway: UDP-N-acetyl-alpha-D-glucosamine from N-acetyl-alpha-D-glucosamine 1-phosphate
Step 1 of 1: UDP-N-acetylglucosamine diphosphorylase (EC 2.7.7.23); glucosamine-1-phosphate N-acetyltransferase (EC 2.3.1.157). Genes: glmU (SAMN06295998_10485, A0A1W2BJB9)
  N-acetyl-alpha-D-glucosamine 1-phosphate + UTP + H(+) = UDP-N-acetyl-alpha-D-glucosamine + diphosphate [RHEA:13509]
  alpha-D-glucosamine 1-phosphate + acetyl-CoA = N-acetyl-alpha-D-glucosamine 1-phosphate + CoA + H(+) [RHEA:13725]
